Glycerophospholipid metabolism in Streptomyces smaragdinus

Class: Membrane lipid metabolism. Proteins placed by automatic annotation (unreviewed entries).

Member: glycerol-3-phosphate dehydrogenase [NAD(P)(+)] (EC 1.1.1.94); glycerol-3-phosphate dehydrogenase (NAD(+)) (EC 1.1.1.8). Genes: gpsA (SRB5_23220, A0A7K0CGN8)
  sn-glycerol 3-phosphate + NAD(+) = dihydroxyacetone phosphate + NADH + H(+) [RHEA:11092]
  sn-glycerol 3-phosphate + NADP(+) = dihydroxyacetone phosphate + NADPH + H(+) [RHEA:11096]
